Glycine biosynthesis in Aureibacillus halotolerans

Class: Amino-acid biosynthesis. Proteins placed by automatic annotation (unreviewed entries).

Sub-pathway: glycine from L-serine
Step 1 of 1: glycine hydroxymethyltransferase (EC 2.1.2.1). Genes: glyA (EV213_109111, A0A4R6U0K1)
  (6R)-5,10-methylene-5,6,7,8-tetrahydrofolate + glycine + H2O = (6S)-5,6,7,8-tetrahydrofolate + L-serine [RHEA:15481]
